Organism: Lupinus angustifolius. Proteins placed by automatic annotation (unreviewed entries).

Sub-pathway: N(2)-acetyl-L-ornithine from L-glutamate
Step 1 of 4: amino-acid N-acetyltransferase (EC 2.3.1.1). Genes: TanjilG_25909 (A0A1J7G2J8), TanjilG_00974 (A0A4P1QRJ4), TanjilG_27856 (A0A4P1RHW8)
  L-glutamate + acetyl-CoA = N-acetyl-L-glutamate + CoA + H(+) [RHEA:24292]
Step 1 of 4: amino-acid N-acetyltransferase (EC 2.3.1.1); glutamate N-acetyltransferase (EC 2.3.1.35). Genes: TanjilG_02364 (A0A1J7HK84)
  L-glutamate + acetyl-CoA = N-acetyl-L-glutamate + CoA + H(+) [RHEA:24292]
  N(2)-acetyl-L-ornithine + L-glutamate = N-acetyl-L-glutamate + L-ornithine [RHEA:15349]
Step 3 of 4: N-acetyl-gamma-glutamyl-phosphate reductase (EC 1.2.1.38). Genes: TanjilG_00582 (A0A394DIL0)
  N-acetyl-L-glutamate 5-semialdehyde + phosphate + NADP(+) = N-acetyl-L-glutamyl 5-phosphate + NADPH + H(+) [RHEA:21588]
Step 4 of 4: acetylornithine transaminase (EC 2.6.1.11). Genes: TanjilG_16600 (A0A1J7I470)
  N(2)-acetyl-L-ornithine + 2-oxoglutarate = N-acetyl-L-glutamate 5-semialdehyde + L-glutamate [RHEA:18049]

Not placed at a step:
Other members. Genes: TanjilG_18281 (A0A1J7GCN0), TanjilG_06450 (A0A1J7HY28), TanjilG_27525 (A0A4P1R3A7)

Pathway: L-arginine biosynthesis (amino-acid biosynthesis) in Lupinus angustifolius.
